LPS lipid A biosynthesis in Streptomyces buecherae

Class: Bacterial outer membrane biogenesis. Proteins placed by automatic annotation (unreviewed entries).

Member: UDP-N-acetylglucosamine diphosphorylase (EC 2.7.7.23); glucosamine-1-phosphate N-acetyltransferase (EC 2.3.1.157). Genes: glmU (HUT08_23505, A0A7H8NC78)
  N-acetyl-alpha-D-glucosamine 1-phosphate + UTP + H(+) = UDP-N-acetyl-alpha-D-glucosamine + diphosphate [RHEA:13509]
  alpha-D-glucosamine 1-phosphate + acetyl-CoA = N-acetyl-alpha-D-glucosamine 1-phosphate + CoA + H(+) [RHEA:13725]
